Regulon: Cc08_g13970 targets
Species: Coffea canephora
Database: PlantRegMap
Method: promoter scan with the factor's binding motif, no further support

Genes with the motif in their promoter (381):
Cc00_g00110, Cc00_g01230, Cc00_g01860, Cc00_g01890, Cc00_g03270, Cc00_g04570, Cc00_g06800, Cc00_g07170, Cc00_g08130, Cc00_g08650, Cc00_g08820, Cc00_g09140, Cc00_g10160, Cc00_g10170, Cc00_g10540, Cc00_g10820, Cc00_g11190, Cc00_g11610, Cc00_g11810, Cc00_g12280, Cc00_g12830, Cc00_g13760, Cc00_g17880, Cc00_g18700, Cc00_g18990,
Cc00_g19900, Cc00_g21440, Cc00_g21780, Cc00_g21940, Cc00_g22110, Cc00_g22890, Cc00_g23800, Cc00_g23940, Cc00_g25870, Cc00_g26460, Cc00_g26790, Cc00_g26860, Cc00_g26960, Cc00_g27900, Cc00_g28070, Cc00_g28710, Cc00_g28900, Cc00_g29120, Cc00_g30380, Cc00_g33010, Cc00_g35750, Cc00_g35920, Cc01_g00010, Cc01_g00020, Cc01_g00330,
Cc01_g00520, Cc01_g00600, Cc01_g01040, Cc01_g01600, Cc01_g01610, Cc01_g03290, Cc01_g03500, Cc01_g03530, Cc01_g04310, Cc01_g04910, Cc01_g05220, Cc01_g06420, Cc01_g07180, Cc01_g07240, Cc01_g08000, Cc01_g08790, Cc01_g09190, Cc01_g09220, Cc01_g10520, Cc01_g10910, Cc01_g11030, Cc01_g12260, Cc01_g12800, Cc01_g12910, Cc01_g14130,
Cc01_g14760, Cc01_g16730, Cc01_g17150, Cc01_g17800, Cc01_g17810, Cc01_g17820, Cc01_g18120, Cc01_g18490, Cc01_g18500, Cc01_g19180, Cc01_g19590, Cc01_g19810, Cc01_g20900, Cc01_g21140, Cc01_g21250, Cc02_g00940, Cc02_g01160, Cc02_g01420, Cc02_g01950, Cc02_g02310, Cc02_g02910, Cc02_g03060, Cc02_g03090, Cc02_g03540, Cc02_g03570,
Cc02_g03680, Cc02_g04160, Cc02_g04450, Cc02_g04760, Cc02_g04780, Cc02_g04930, Cc02_g06030, Cc02_g06430, Cc02_g07050, Cc02_g08340, Cc02_g10530, Cc02_g10700, Cc02_g11120, Cc02_g12690, Cc02_g13300, Cc02_g14300, Cc02_g15360, Cc02_g15530, Cc02_g16350, Cc02_g16500, Cc02_g17380, Cc02_g17590, Cc02_g17660, Cc02_g18710, Cc02_g19000,
Cc02_g19020, Cc02_g19030, Cc02_g19040, Cc02_g19300, Cc02_g19550, Cc02_g22260, Cc02_g22950, Cc02_g23020, Cc02_g23150, Cc02_g24230, Cc02_g24260, Cc02_g24600, Cc02_g24960, Cc02_g26180, Cc02_g26950, Cc02_g27200, Cc02_g28020, Cc02_g28460, Cc02_g29000, Cc02_g33380, Cc02_g33970, Cc02_g33990, Cc02_g34100, Cc02_g34510, Cc02_g34540,
Cc02_g36960, Cc02_g37270, Cc02_g38030, Cc02_g38480, Cc02_g38920, Cc02_g39320, Cc02_g39930, Cc02_g39990, Cc03_g00320, Cc03_g00620, Cc03_g01650, Cc03_g01930, Cc03_g03110, Cc03_g04400, Cc03_g04660, Cc03_g04740, Cc03_g05000, Cc03_g05600, Cc03_g07280, Cc03_g08590, Cc03_g09890, Cc03_g10770, Cc03_g11500, Cc03_g12130, Cc03_g12360,
Cc03_g13170, Cc03_g13550, Cc03_g15590, Cc04_g00070, Cc04_g00170, Cc04_g00730, Cc04_g00870, Cc04_g01900, Cc04_g01910, Cc04_g02500, Cc04_g03110, Cc04_g05820, Cc04_g05930, Cc04_g06500, Cc04_g06680, Cc04_g07670, Cc04_g08100, Cc04_g08480, Cc04_g08590, Cc04_g08680, Cc04_g10180, Cc04_g10400, Cc04_g12060, Cc04_g12680, Cc04_g12690,
Cc04_g13460, Cc04_g13500, Cc04_g13510, Cc04_g13690, Cc04_g14060, Cc04_g14260, Cc04_g15490, Cc04_g15910, Cc04_g16160, Cc04_g16210, Cc04_g16670, Cc05_g01980, Cc05_g02880, Cc05_g03830, Cc05_g04090, Cc05_g04270, Cc05_g05120, Cc05_g06530, Cc05_g07170, Cc05_g07430, Cc05_g07910, Cc05_g08170, Cc05_g08200, Cc05_g08570, Cc05_g09440,
Cc05_g10260, Cc05_g10530, Cc05_g10660, Cc05_g10670, Cc05_g11000, Cc05_g12390, Cc05_g12750, Cc05_g13710, Cc05_g15740, Cc05_g15940, Cc05_g15950, Cc05_g16180, Cc05_g16240, Cc06_g01380, Cc06_g02390, Cc06_g02450, Cc06_g02670, Cc06_g02710, Cc06_g02730, Cc06_g02900, Cc06_g03230, Cc06_g04140, Cc06_g04150, Cc06_g04240, Cc06_g05890,
Cc06_g06240, Cc06_g07280, Cc06_g07870, Cc06_g08640, Cc06_g09530, Cc06_g09590, Cc06_g09950, Cc06_g11510, Cc06_g11580, Cc06_g11780, Cc06_g12270, Cc06_g12830, Cc06_g16290, Cc06_g17010, Cc06_g17830, Cc06_g17960, Cc06_g18940, Cc06_g19620, Cc06_g20180, Cc06_g21470, Cc06_g22090, Cc06_g22250, Cc06_g22730, Cc06_g22830, Cc06_g23150,
Cc07_g00170, Cc07_g01070, Cc07_g01290, Cc07_g01920, Cc07_g02550, Cc07_g02560, Cc07_g02720, Cc07_g02940, Cc07_g05690, Cc07_g06510, Cc07_g06860, Cc07_g07050, Cc07_g07280, Cc07_g08160, Cc07_g08810, Cc07_g10030, Cc07_g10270, Cc07_g11540, Cc07_g11600, Cc07_g12910, Cc07_g14120, Cc07_g14610, Cc07_g15140, Cc07_g15450, Cc07_g15500,
Cc07_g16350, Cc07_g16870, Cc07_g17840, Cc07_g19070, Cc07_g20560, Cc07_g20780, Cc07_g21260, Cc08_g01540, Cc08_g01990, Cc08_g02210, Cc08_g02930, Cc08_g04280, Cc08_g04420, Cc08_g04430, Cc08_g05660, Cc08_g05780, Cc08_g06680, Cc08_g08200, Cc08_g10210, Cc08_g11350, Cc08_g11920, Cc08_g15840, Cc08_g16080, Cc08_g16230, Cc08_g16520,
Cc08_g17150, Cc09_g00120, Cc09_g01270, Cc09_g04420, Cc09_g04820, Cc09_g06310, Cc09_g07000, Cc09_g07530, Cc09_g08070, Cc09_g08670, Cc09_g10230, Cc10_g02270, Cc10_g02780, Cc10_g04480, Cc10_g04640, Cc10_g05090, Cc10_g06270, Cc10_g07100, Cc10_g07200, Cc10_g07440, Cc10_g08650, Cc10_g10340, Cc10_g12350, Cc10_g13770, Cc10_g14020,
Cc10_g14190, Cc10_g14970, Cc11_g00690, Cc11_g01700, Cc11_g02540, Cc11_g02720, Cc11_g03080, Cc11_g03100, Cc11_g03130, Cc11_g03550, Cc11_g03930, Cc11_g04330, Cc11_g04610, Cc11_g04900, Cc11_g04910, Cc11_g05120, Cc11_g06130, Cc11_g06230, Cc11_g08760, Cc11_g09710, Cc11_g09990, Cc11_g10590, Cc11_g11450, Cc11_g11540, Cc11_g12270,
Cc11_g13300, Cc11_g13950, Cc11_g14000, Cc11_g14270, Cc11_g14910, Cc11_g16090
